Path2Models BMID000000140464: Phenylalanine, tyrosine and tryptophan biosynthesis
Organism: Plasmodium knowlesi (strain H)
8 reactions and 2 genes.
The model assigns no subsystems; reactions are grouped by the KEGG pathway of their KEGG reaction, so a group may be only a fragment of its pathway. Arrows are two-way because the pipeline did not curate directions.

reaction | equation | compartment | EC | gene rule | PMID
MNXR32168_i: L-Phenylalanine:2-oxoglutarate aminotransferase | 2-oxoglutarate + L-phenylalanine <=> keto-phenylpyruvate + L-glutamate | intracellular | 2.6.1.1, 2.6.1.24, 2.6.1.42, 2.6.1.5, 2.6.1.57, 2.6.1.58, 2.6.1.60, 2.6.1.7, 2.6.1.9 | PKNH_0416400 [PKH_041530] | -
MNXR32524_i: L-tyrosine:2-oxoglutarate aminotransferase | 2-oxoglutarate + L-tyrosine zwitterion <=> 3-(4-hydroxyphenyl)pyruvate + L-glutamate | intracellular | 2.6.1.1, 2.6.1.5, 2.6.1.57, 2.6.1.9 | PKNH_0416400 [PKH_041530] | -
MNXR14134_i: L-Tyrosine:oxygen oxidoreductase (deaminating) | H(+) + H2O + dioxygen + L-tyrosine zwitterion <=> H(+) + NH4(+) + 3-(4-hydroxyphenyl)pyruvate + hydrogen peroxide | intracellular | 1.4.3.2 | PKNH_0416400 [PKH_041530] | -
MNXR18726_i: L-tyrosine:pyruvate aminotransferase | pyruvate + L-tyrosine zwitterion <=> 3-(4-hydroxyphenyl)pyruvate + L-alanine zwitterion | intracellular | 2.6.1.58 | PKNH_0416400 [PKH_041530] | -
MNXR8072_i: L-phenylalanine:pyruvate aminotransferase | pyruvate + L-phenylalanine <=> keto-phenylpyruvate + L-alanine zwitterion | intracellular | 2.6.1.58 | PKNH_0416400 [PKH_041530] | -
MNXR7121_i: L-phenylalanine:NAD+ oxidoreductase (deaminating) | H2O + NAD(+) + L-phenylalanine <=> H(+) + NADH(2-) + NH4(+) + keto-phenylpyruvate | intracellular | 1.4.1.20, 1.4.1.9 | PKNH_0416400 [PKH_041530] | -
MNXR10200_i: L-Phenylalanine:oxygen oxidoreductase (deaminating) | H2O + dioxygen + L-phenylalanine <=> NH4(+) + keto-phenylpyruvate + hydrogen peroxide | intracellular | 1.4.3.2 | PKNH_0416400 [PKH_041530] | -
MNXR1160_i: 5-O-(1-Carboxyvinyl)-3-phosphoshikimate phosphate-lyase (chorismate-forming) | chorismate(2-) + phosphate <=> 5-O-(1-carboxylatovinyl)-3-phosphonatoshikimate | intracellular | 4.2.3.5 | PKNH_1127200 [PKH_112650] | -

Genes: PKNH_0416400, PKNH_1127200